# RNA processing > pre-mRNA splicing > spliceosome-associated non-snRNP MOS4-associated complex (MAC) > associated components

Organism: Schrenkiella parvula
Source: MapMan bin assignment (PLAZA 5.0)

RNA processing > pre-mRNA splicing > spliceosome-associated non-snRNP MOS4-associated complex (MAC) > associated components > component MAC5 (2):
- Sp1g06110
- Sp4g12310

RNA processing > pre-mRNA splicing > spliceosome-associated non-snRNP MOS4-associated complex (MAC) > associated components > component Bud13 (2):
Sp1g27590, Sp5g21510

RNA processing > pre-mRNA splicing > spliceosome-associated non-snRNP MOS4-associated complex (MAC) > associated components > component Prp17 (2):
Sp1g09240, Sp4g02400

RNA processing > pre-mRNA splicing > spliceosome-associated non-snRNP MOS4-associated complex (MAC) > associated components > component SKIP/MAC6 (2):
- Sp2g00740
- Sp5g32360

RNA processing > pre-mRNA splicing > spliceosome-associated non-snRNP MOS4-associated complex (MAC) > associated components > component MAC7 (1):
- Sp4g21160

RNA processing > pre-mRNA splicing > spliceosome-associated non-snRNP MOS4-associated complex (MAC) > associated components > component ISY1/MAC8 (1):
Sp3g16880

RNA processing > pre-mRNA splicing > spliceosome-associated non-snRNP MOS4-associated complex (MAC) > associated components > component SYF1/MAC9 (1):
- Sp2g20070

RNA processing > pre-mRNA splicing > spliceosome-associated non-snRNP MOS4-associated complex (MAC) > associated components > component CRN/MAC10 (5):
Sp2g12900, Sp5g11100, Sp6g03340, Sp7g00320, Sp7g19710

RNA processing > pre-mRNA splicing > spliceosome-associated non-snRNP MOS4-associated complex (MAC) > associated components > component SYF2 (1):
Sp3g30150

RNA processing > pre-mRNA splicing > spliceosome-associated non-snRNP MOS4-associated complex (MAC) > associated components > component MOS2 (1):
Sp1g28990

RNA processing > pre-mRNA splicing > spliceosome-associated non-snRNP MOS4-associated complex (MAC) > associated components > component Bud31 (1):
Sp7g19200

Identifier: 16.2.5.2
Parent bin: RNA processing > pre-mRNA splicing > spliceosome-associated non-snRNP MOS4-associated complex (MAC)
Child terms with annotated genes: RNA processing > pre-mRNA splicing > spliceosome-associated non-snRNP MOS4-associated complex (MAC) > associated components > component MAC5 (2); RNA processing > pre-mRNA splicing > spliceosome-associated non-snRNP MOS4-associated complex (MAC) > associated components > component Bud13 (2); RNA processing > pre-mRNA splicing > spliceosome-associated non-snRNP MOS4-associated complex (MAC) > associated components > component Prp17 (2); RNA processing > pre-mRNA splicing > spliceosome-associated non-snRNP MOS4-associated complex (MAC) > associated components > component SKIP/MAC6 (2); RNA processing > pre-mRNA splicing > spliceosome-associated non-snRNP MOS4-associated complex (MAC) > associated components > component MAC7 (1); RNA processing > pre-mRNA splicing > spliceosome-associated non-snRNP MOS4-associated complex (MAC) > associated components > component ISY1/MAC8 (1); RNA processing > pre-mRNA splicing > spliceosome-associated non-snRNP MOS4-associated complex (MAC) > associated components > component SYF1/MAC9 (1); RNA processing > pre-mRNA splicing > spliceosome-associated non-snRNP MOS4-associated complex (MAC) > associated components > component CRN/MAC10 (5); RNA processing > pre-mRNA splicing > spliceosome-associated non-snRNP MOS4-associated complex (MAC) > associated components > component SYF2 (1); RNA processing > pre-mRNA splicing > spliceosome-associated non-snRNP MOS4-associated complex (MAC) > associated components > component MOS2 (1); RNA processing > pre-mRNA splicing > spliceosome-associated non-snRNP MOS4-associated complex (MAC) > associated components > component Bud31 (1)
